Carotenoid biosynthesis - Dietzia timorensis
KEGG pathway dtm00906
Organism: Dietzia timorensis (Prokaryotes > Bacteria > Actinomycetota > Dietzia)
Genes are placed on KEGG's reference pathway by orthology. The organism may not use every step.
Class: Metabolism > Metabolism of terpenoids and polyketides

## Zeaxanthin biosynthesis, lycopene => beta-carotene => zeaxanthin (module M01045, partly present)
Step 1: Lycopene <=> gamma-Carotene (R05341, EC 5.5.1.19). Catalysed by lycopene beta-cyclase: BJL86_1679.
Step 2: gamma-Carotene <=> beta-Carotene (R03824, EC 5.5.1.19). Catalysed by lycopene beta-cyclase: BJL86_1679.
Step 3: beta-Carotene => beta-Cryptoxanthin. Reaction R07558. No gene is listed for this step.
Step 4: beta-Cryptoxanthin => Zeaxanthin. Reaction R07559. No gene is listed for this step.

## Further reactions
Geranylgeranyl diphosphate => Prephytoene diphosphate. 2 Geranylgeranyl diphosphate <=> Diphosphate + Prephytoene diphosphate (R02065, EC 2.5.1.32). Catalysed by 15-cis-phytoene synthase: BJL86_2524.
Prephytoene diphosphate => 15-cis-Phytoene. Prephytoene diphosphate <=> Diphosphate + 15-cis-Phytoene (R04218, EC 2.5.1.32). Catalysed by 15-cis-phytoene synthase: BJL86_2524.
delta-Carotene <=> alpha-Carotene (R06962, EC 5.5.1.19). Catalysed by lycopene beta-cyclase: BJL86_1679.
Prephytoene diphosphate => 15-cis-Phytoene. Prephytoene diphosphate <=> all-trans-Phytoene + Diphosphate (R07270, EC 2.5.1.32). Catalysed by 15-cis-phytoene synthase: BJL86_2524.
all-trans-Neurosporene <=> beta-Zeacarotene (R04801, EC 5.5.1.19). Catalysed by lycopene beta-cyclase: BJL86_1679.
beta-Zeacarotene <=> 7,8-Dihydro-beta-carotene (R07856, EC 5.5.1.19). Catalysed by lycopene beta-cyclase: BJL86_1679.

## Compounds on the reference map, across all species
Geranylgeranyl diphosphate; trans,trans-Farnesyl diphosphate; beta-Carotene; Prephytoene diphosphate; Presqualene diphosphate; all-trans-Phytoene; all-trans-Phytofluene; 15-cis-Phytoene; all-trans-zeta-Carotene; all-trans-Neurosporene; Lycopene; alpha-Carotene; beta-Zeacarotene; gamma-Carotene; Abscisate; Zeaxanthin; Antheraxanthin; Astaxanthin; Canthaxanthin; Capsanthin; Capsorubin; delta-Carotene; Zeinoxanthin; beta-Cryptoxanthin; Echinenone; Lutein; Neoxanthin; Neurosporaxanthin; Torulene; Violaxanthin; Strigol; Phaseic acid; 9'-cis-Neoxanthin; 9-cis-Violaxanthin; Xanthoxin; Xanthoxic acid; Abscisic aldehyde; Abscisic alcohol; 8'-Hydroxyabscisate; 9,9'-dicis-zeta-Carotene; 7,9,7',9'-tetracis-Lycopene; 1'-Hydroxy-gamma-carotene; 1'-Hydroxytorulene; 1'-Hydroxy-gamma-carotene glucoside; 1'-Hydroxy-gamma-carotene glucoside ester; 3,4-Dehydrolycopene; 3,4-Dehydrorhodopin; Anhydrorhodovibrin; Rhodovibrin; Hydroxyspirilloxanthin; Spirilloxanthin; 2-Ketospirilloxanthin; 2,2'-Diketospirilloxanthin; 3,4-Dihydroanhydrorhodovibrin; 3',4'-Dihydrorhodovibrin; 3,4,3',4'-Tetrahydrospirilloxanthin; Chloroxanthin; 3,4-Dihydrospheroidene; Demethylspheroidene; Spheroidene; Hydroxyspheroidene; Spheroidenone; Hydroxyspheroidenone; Chlorobactene; Hydroxychlorobactene; Hydroxychlorobactene glucoside; Hydroxychlorobactene glucoside ester; (2'S)-Deoxymyxol 2'-(2,4-di-O-methyl-alpha-L-fucoside); (3R,2'S)-Myxol 2'-(2,4-di-O-methyl-alpha-L-fucoside); (2'S)-Deoxymyxol 2'-alpha-L-fucoside; (3R,2'S)-Myxol 2'-alpha-L-fucoside; (3S,2'S)-4-Ketomyxol 2'-alpha-L-fucoside; Isorenieratene; 3'-Hydroxyechinenone; 3-Hydroxyechinenone; Phoenicoxanthin; Adonixanthin; Zeaxanthin diglucoside; Abscisic acid glucose ester; Dihydrophaseic acid; alpha-Cryptoxanthin; Thermocryptoxanthin; Thermozeaxanthin; Thermobiszeaxanthin; 4,4'-Diapophytoene; 4,4'-Diaponeurosporene; 4,4'-Diaponeurosporenic acid; Glucosyl-4,4'-diaponeurosporenoate; Staphyloxanthin; Rhodopinal; Rhodopinal glucoside; (2S,2'S)-Oscillol; (2S,2'S)-Oscillol 2,2'-di(alpha-L-fucoside); epsilon-Carotene; R.g.-Keto I; R.g.-Keto III; Thiothece-474; Okenone; Caloxanthin; Nostoxanthin; 7,8-Dihydro-beta-carotene; beta-Isorenieratene; Astaxanthin diester; Strigolactone ABC-rings; 5-Deoxystrigol; 7,9,9'-tricis-Neurosporene; 9,15,9'-tricis-zeta-Carotene; 15,9'-dicis-Phytofluene; 1-Hydroxy-1,2-dihydrolycopene; 4,4'-Diapolycopene; 4,4'-Diapolycopenedial; 4'-Apo-beta,psi-caroten-4'-al; 9-cis-beta-Carotene; 9-cis-10'-Apo-beta-carotenal; Carlactone; 4,4'-Diapolycopene-4,4'-dioate; Dihydroisopentenyldehydrorhodopin; Isopentenyldehydrorhodopin; Dihydrobisanhydrobacterioruberin; 1'-Hydroxy-1',2'-dihydro-beta,psi-caroten-4'-one; Bisanhydrobacterioruberin; Monoanhydrobacterioruberin; Bacterioruberin

## Related pathways
Terpenoid backbone biosynthesis
